Minicystis-rosea (paromita98/RECONSTRUCTION-OF-GENOME-SCALE-METABOLIC-MODEL): UDP-N-acetyl-D-galactosamine biosynthesis III
Organism: Minicystis rosea
6 reactions and 2 genes.

reaction | equation | compartment | EC | gene rule | PMID
D-glucose-6-phosphate aldose-ketose-isomerase | D-glucose-6-phosphate ⇌ D-fructose-6-phosphate | cytosol | 5.3.1.9 | NZ_CP016211_1_420588_422153 | -
L-glutamine:D-fructose-6-phosphate isomerase (deaminating) | L-Glutamine + D-fructose-6-phosphate ⇌ L-Glutamate + D-Glucosamine phosphate | cytosol | 2.6.1.16, 5.3.1.19 | NZ_CP016211_1_11291985_11293814 | -
L-glutamine:D-fructose-6-phosphate isomerase (deaminating) | L-Glutamine + 6-O-phosphonato-beta-D-fructofuranose ⇌ L-Glutamate + D-Glucosamine phosphate | cytosol | 2.6.1.16, 5.3.1.19 | NZ_CP016211_1_11291985_11293814 | -
beta-D-Glucose 6-phosphate ketol-isomerase | beta-D-Glucose 6-phosphate ⇌ D-fructose-6-phosphate | cytosol | 5.3.1.9 | NZ_CP016211_1_420588_422153 | -
alpha-D-Glucose 6-phosphate ketol-isomerase | D-glucose-6-phosphate ⇌ beta-D-Glucose 6-phosphate | cytosol | 5.3.1.9 | NZ_CP016211_1_420588_422153 | -
alpha-D-Glucose 6-phosphate ketol-isomerase | 6-O-phosphonato-alpha-D-glucopyranose ⇌ 6-O-phosphonato-beta-D-fructofuranose | cytosol | 5.3.1.9 | NZ_CP016211_1_420588_422153 | -

Genes: NZ_CP016211_1_11291985_11293814, NZ_CP016211_1_420588_422153